MapMan bin: Protein degradation > peptidase families > metallopeptidase activities > FtsH endopeptidase activities > FtsH mitochondrial protease complexes > FtsH3/10 matrix-AAA protease heterodimers
Species: Galdieria sulphuraria
Database: MapMan bin assignment (Mercator4 X4, Ensembl Plants 39)
Identifier: 19.5.5.8.1.2
Parent bin: Protein degradation > peptidase families > metallopeptidase activities > FtsH endopeptidase activities > FtsH mitochondrial protease complexes
Child terms with annotated genes: Protein degradation > peptidase families > metallopeptidase activities > FtsH endopeptidase activities > FtsH mitochondrial protease complexes > FtsH3/10 matrix-AAA protease heterodimers > Fts3/10 component (2); Protein degradation > peptidase families > metallopeptidase activities > FtsH endopeptidase activities > FtsH mitochondrial protease complexes > FtsH3/10 matrix-AAA protease heterodimers > prohibitin component (1)

Protein degradation > peptidase families > metallopeptidase activities > FtsH endopeptidase activities > FtsH mitochondrial protease complexes > FtsH3/10 matrix-AAA protease heterodimers > Fts3/10 component (2):
Gasu_58030 Gasu_26790

Protein degradation > peptidase families > metallopeptidase activities > FtsH endopeptidase activities > FtsH mitochondrial protease complexes > FtsH3/10 matrix-AAA protease heterodimers > prohibitin component (1):
Gasu_06450
